A KEGG organism pathway
Organism: Apilactobacillus bombintestini (Prokaryotes > Bacteria > Bacilli > Apilactobacillus)
Derived from the reference map by orthology, which does not show that the pathway is active here.

## Genes
* D7I45_05030: undecaprenyl/decaprenyl-phosphate alpha-N-acetylglucosaminyl 1-phosphate transferase [K02851; EC 2.7.8.33, 2.7.8.35]
* D7I45_05615: glycosyltransferase [K11936; EC 2.4.1.-]

This pathway is Exopolysaccharide biosynthesis - Apilactobacillus bombintestini.
KEGG pathway abom00543
Class: Metabolism > Glycan biosynthesis and metabolism

Extracellular polysaccharides or exopolysaccharides (EPS) are diverse macromolecules synthesized by microorganisms and secreted into the surrounding environment. Major parts of biofilms for bacterial communities are formed by exopolysaccharides, such as colonic acid, alginate, Psl polysaccharide, poly-N-acetyl-glucosamine and vibrio polysaccharide. Other examples of EPSs include amylovoran and stewartan in plant-pathogenic bacteria, as well as industrially used xanthan.
